A KEGG organism pathway
Organism: Leucobacter denitrificans (Prokaryotes > Bacteria > Actinomycetota > Leucobacter)
Genes are placed on KEGG's reference pathway by orthology. The organism may not use every step.

Reactions
- cis-4-Hydroxy-D-proline => 1-Pyrroline-4-hydroxy-2-carboxylate. cis-4-Hydroxy-D-proline + Acceptor <=> 1-Pyrroline-4-hydroxy-2-carboxylate + Reduced acceptor (R11428, EC 1.5.99.-). Catalysed by D-hydroxyproline dehydrogenase subunit alpha: H9L06_09325.
- 1-Pyrroline-4-hydroxy-2-carboxylate => 2,5-Dioxopentanoate. 1-Pyrroline-4-hydroxy-2-carboxylate + H2O <=> 2,5-Dioxopentanoate + Ammonia (R02280, EC 3.5.4.22). Catalysed by 1-pyrroline-4-hydroxy-2-carboxylate deaminase: H9L06_09355.
- D-Arginine => D-Ornithine. D-Arginine + H2O <=> D-Ornithine + Urea (R02458, EC 3.5.3.10). Catalysed by guanidinobutyrase / D-arginase: speB (H9L06_10390).
- L-Alanine <=> D-Alanine (R00401, EC 5.1.1.1). Catalysed by alanine racemase: alr (H9L06_04050).
- D-Alanine => D-Alanyl-D-alanine. ATP + 2 D-Alanine <=> ADP + Orthophosphate + D-Alanyl-D-alanine (R01150, EC 6.3.2.4). Catalysed by D-alanine-D-alanine ligase: H9L06_01240.
- D-Glutamine => D-Glutamate. D-Glutamine + H2O <=> D-Glutamate + Ammonia (R01579, EC 3.5.1.2). Catalysed by glutaminase: H9L06_09680; phosphoribosylformylglycinamidine synthase subunit PurQ / glutaminase: purQ (H9L06_04950).
- D-Glutamate => UDP-N-acetylmuramoyl-L-alanyl-D-glutamate. ATP + UDP-N-acetylmuramoyl-L-alanine + D-Glutamate <=> ADP + Orthophosphate + UDP-N-acetylmuramoyl-L-alanyl-D-glutamate (R02783, EC 6.3.2.9). Catalysed by UDP-N-acetylmuramoylalanine--D-glutamate ligase: H9L06_03020.
- L-Glutamate <=> D-Glutamate (R00260, EC 5.1.1.3). Catalysed by glutamate racemase: H9L06_01125.
- L-Proline <=> D-Proline (R01255, EC 5.1.1.4). Catalysed by proline racemase: H9L06_09350.
- LL-2,6-Diaminoheptanedioate <=> meso-2,6-Diaminoheptanedioate (R02735, EC 5.1.1.7). Catalysed by diaminopimelate epimerase: H9L06_00095.
- meso-2,6-Diaminoheptanedioate => L-Lysine. meso-2,6-Diaminoheptanedioate <=> L-Lysine + CO2 (R00451, EC 4.1.1.20). Catalysed by diaminopimelate decarboxylase: lysA (H9L06_05750), lysA (H9L06_11035).

The pathway described above: D-Amino acid metabolism - Leucobacter denitrificans
KEGG pathway ldn00470
Class: Metabolism > Metabolism of other amino acids
